Type II secretion/Type IV pili in Halothiobacillus neapolitanus c2

Genome GCF_000024765.1 (Gammaproteobacteria); 22 of 27 orthologous groups present.

- FimT, Type IV pilus assembly protein FimT or FimU (COG4970): HNEAP_RS00080 (WP_012822918.1, 192 aa), HNEAP_RS00110 (WP_012822924.1, 194 aa)
- GspC, Type II secretion system/type IV pili GspC/PulC/PilP protein, contains PDZ domain (COG3031): HNEAP_RS00670 (WP_012823040.1, 285 aa)
- GspD, Type II/type III secretion systems/type IV pilus secretin GspD/PulD/PilQ/YscC/InvG/EscC/HrcC,GspD/ SctC family (COG1450): HNEAP_RS00675 (WP_012823041.1, 725 aa)
- GspE, Type II secretion system/type IV pilus assembly ATPase GspE/PulE/PilB (COG2804): HNEAP_RS00680 (WP_012823042.1, 502 aa), HNEAP_RS07910 (WP_012824443.1, 565 aa)
- GspF, Type II secretion system/type IV pilus membrane platform protein GspF/PulF/PilC (COG1459): HNEAP_RS00685 (WP_012823043.1, 407 aa), HNEAP_RS07915 (WP_012824444.1, 412 aa)
- GspL, Type II secretion system/type IV pilus alignment protein GspL/PulL/PilM (COG4972): HNEAP_RS09635 (WP_012824792.1, 365 aa)
- GspM, Type II secretion system/type IV pilus alignment protein GspM/PulM/PilN (COG3166): HNEAP_RS09640 (WP_012824793.1, 196 aa)
- GspN, Type II secretion system protein GspN/PulN (COG6001): HNEAP_RS00725 (WP_012823051.1, 278 aa)
- GspO, Type II secretion system/type IV prepilin peptidase GspO/PulO/PilD (COG1989): HNEAP_RS07920 (WP_012824445.1, 294 aa)
- GspO, Type II secretion system/type IV prepilin peptidase GspO/PulO/PilD (COG2165): HNEAP_RS00690 (WP_133484675.1, 165 aa), HNEAP_RS12085 (WP_012823046.1, 130 aa)
- ComE, Type II secretion system/DNA uptake membrane channel ComE/HofQ (COG4796): HNEAP_RS09655 (WP_012824796.1, 729 aa)
- PulJ, Type II secretion system protein PulJ/XcpW (COG4795): HNEAP_RS00705 (WP_012823047.1, 253 aa)
- PilO, Type II secretion system/type IV pilus alignment protein PilO (COG3167): HNEAP_RS09645 (WP_012824794.1, 204 aa)
- FimV, Type IV pilus assembly protein FimV (COG3170): HNEAP_RS08540 (WP_166636004.1, 712 aa)
- PilA, Type IV pilus major pilin PilA (COG4969): HNEAP_RS00075 (WP_012822917.1, 178 aa), HNEAP_RS13035 (WP_012823129.1, 161 aa)
- PilE, Type IV pilus minor pilin/pseudopilin PilE (COG4968): HNEAP_RS00105 (WP_012822923.1, 164 aa)
- PilF, Type IV pilus assembly pilotin PilF, contains TPR repeats (COG3063): HNEAP_RS05865 (WP_012824037.1, 574 aa), HNEAP_RS10930 (WP_012825040.1, 276 aa), HNEAP_RS11485 (WP_012825146.1, 180 aa)
- PilT, Type IV pilus retraction ATPase PilT/PilU (COG2805): HNEAP_RS09155 (WP_012824696.1, 349 aa)
- PilV, Type IV pilus minor pilin/pseudopilin PilV (COG4967): HNEAP_RS00085 (WP_012822919.1, 159 aa)
- PilW, Type IV pilus minor pilin/pseudopilin PilW (COG4966): HNEAP_RS00090 (WP_012822920.1, 343 aa)
- PilX, Type IV pilus assembly protein PilX (COG4726): HNEAP_RS12765 (WP_041600468.1, 184 aa)
- PilY1, Type IV pilus tip-associated adhesin PilY1 (COG3419): HNEAP_RS00100 (WP_012822922.1, 1287 aa)
Not found in this genome: EpsS (COG6003), GspS (COG6002), PilJ (COG6004), PilX2 (COG6006), PilY2 (COG6005)
